Organism: Prosthecobacter gellanilyticus. Proteins placed by automatic annotation (unreviewed entries).

Sub-pathway: thiamine phosphate from 4-amino-2-methyl-5-diphosphomethylpyrimidine and 4-methyl-5-(2-phosphoethyl)-thiazole
Step 1 of 1: thiamine phosphate synthase (EC 2.5.1.3). Genes: thiE (BGE01nite_20400, A0A512M7N8)
  2-[(2R,5Z)-2-carboxy-4-methylthiazol-5(2H)-ylidene]ethyl phosphate + 4-amino-2-methyl-5-(diphosphooxymethyl)pyrimidine + 2 H(+) = thiamine phosphate + CO2 + diphosphate [RHEA:47844]
  2-(2-carboxy-4-methylthiazol-5-yl)ethyl phosphate + 4-amino-2-methyl-5-(diphosphooxymethyl)pyrimidine + 2 H(+) = thiamine phosphate + CO2 + diphosphate [RHEA:47848]
  4-methyl-5-(2-phosphooxyethyl)-thiazole + 4-amino-2-methyl-5-(diphosphooxymethyl)pyrimidine + H(+) = thiamine phosphate + diphosphate [RHEA:22328]

Sub-pathway: thiamine diphosphate from thiamine phosphate
Step 1 of 1: thiamine-phosphate kinase (EC 2.7.4.16). Genes: thiL (BGE01nite_52190, A0A512MGS2)
  thiamine phosphate + ATP = thiamine diphosphate + ADP [RHEA:15913]

Not placed at a step:
Member: phosphomethylpyrimidine synthase (EC 4.1.99.17). Genes: thiC (BGE01nite_40910, A0A512MDJ0)
  5-amino-1-(5-phospho-beta-D-ribosyl)imidazole + S-adenosyl-L-methionine = 4-amino-2-methyl-5-(phosphooxymethyl)pyrimidine + CO + 5'-deoxyadenosine + formate + L-methionine + 3 H(+) [RHEA:24840]
Member: thiazole synthase (EC 2.8.1.10). Genes: thiG (BGE01nite_13390, A0A512M5N6)
  [ThiS sulfur-carrier protein]-C-terminal-Gly-aminoethanethioate + 2-iminoacetate + 1-deoxy-D-xylulose 5-phosphate = [ThiS sulfur-carrier protein]-C-terminal Gly-Gly + 2-[(2R,5Z)-2-carboxy-4-methylthiazol-5(2H)-ylidene]ethyl phosphate + 2 H2O + H(+) [RHEA:26297]

Pathway: thiamine diphosphate biosynthesis (cofactor biosynthesis) in Prosthecobacter gellanilyticus.
